Secondary metabolism > terpenoids > methylerythritol phosphate (MEP) pathway > 4-hydroxy-3-methylbut-2-enyl diphosphate reductase
Hordeum vulgare, MapMan bin assignment (PLAZA 5.0)

Identifier: 9.1.2.8
Parent bin: Secondary metabolism > terpenoids > methylerythritol phosphate (MEP) pathway

Genes assigned to this bin (1):
- Horvu_MOREX_4H01G065100
